A KEGG organism pathway
Organism: Methylomonas sp. LW13 (Prokaryotes > Bacteria > other Gammaproteobacteria > Methylomonas)
Projected from a reference pathway through KEGG orthologs, so not all of it need apply to this organism.

Reactions
- trans-Cinnamate => cis-3-(3-Carboxyethenyl)-3,5-cyclohexadiene-1,2-diol. trans-Cinnamate + Oxygen + NADH + H+ <=> cis-3-(3-Carboxyethenyl)-3,5-cyclohexadiene-1,2-diol + NAD+ (R06783, EC 1.14.12.19). Catalysed by 3-phenylpropionate/trans-cinnamate dioxygenase ferredoxin component: U737_08330.
- Phenylpropanoate => cis-3-(Carboxy-ethyl)-3,5-cyclo-hexadiene-1,2-diol. Phenylpropanoate + Oxygen + NADH + H+ <=> cis-3-(Carboxy-ethyl)-3,5-cyclo-hexadiene-1,2-diol + NAD+ (R06782, EC 1.14.12.19). Catalysed by 3-phenylpropionate/trans-cinnamate dioxygenase ferredoxin component: U737_08330.
- Phenylpyruvate <=> L-Phenylalanine. L-Phenylalanine + 2-Oxoglutarate <=> Phenylpyruvate + L-Glutamate (R00694, EC 2.6.1.1, 2.6.1.9). Catalysed by aspartate aminotransferase: U737_11770; histidinol-phosphate aminotransferase: U737_02615, U737_14530.
- Phenylpyruvate <=> 2-Hydroxy-3-phenylpropenoate (R01378, EC 5.3.2.1). Catalysed by phenylpyruvate tautomerase: U737_22220.
- D-Phenylalanine <=> Phenylpyruvate. D-Phenylalanine + 2-Oxoglutarate <=> Phenylpyruvate + D-Glutamate (R01582, EC 2.6.1.21). Catalysed by D-alanine transaminase: U737_18615.
- 2-Phenylacetamide => Phenylacetic acid. 2-Phenylacetamide + H2O <=> Phenylacetic acid + Ammonia (R02540, EC 3.5.1.4). Catalysed by amidase: U737_12670.
- L-Phenylalanine => 2-Phenylacetamide. L-Phenylalanine + Oxygen <=> 2-Phenylacetamide + CO2 (R00698, EC 1.11.1.21). Catalysed by catalase-peroxidase: katG (U737_16265).
- Phenethylamine <=> Phenylacetaldehyde. Phenethylamine + Oxygen + H2O <=> Phenylacetaldehyde + Ammonia + Hydrogen peroxide (R02613, EC 1.4.3.4). Catalysed by monoamine oxidase: U737_06805, U737_10445.

The pathway described above: Phenylalanine metabolism - Methylomonas sp. LW13
KEGG pathway metl00360
Class: Metabolism > Amino acid metabolism
